Photosynthesis > photophosphorylation > photosystem II > photosynthetic acclimation > regulatory phosphorylation > phosphatase (PPH1/TAP38)
Gossypium hirsutum, MapMan bin assignment (PLAZA 5.0)

Identifier: 1.1.1.5.1.3
Parent bin: Photosynthesis > photophosphorylation > photosystem II > photosynthetic acclimation > regulatory phosphorylation

Genes assigned to this bin (2):
- Gohir.A12G248700
- Gohir.D12G249500
